Solute transport > carrier-mediated transport > IT superfamily > proton:sodium cation antiporter (NHD)
Fragaria vesca, MapMan bin assignment (PLAZA 5.0)

Identifier: 24.2.7.3
Parent bin: Solute transport > carrier-mediated transport > IT superfamily

Genes assigned to this bin (1):
- FvH4_2g05320
